A KEGG organism pathway
Organism: Pteropus alecto (black flying fox) (Eukaryotes > Animals > Mammals > Chiroptera)
The steps and any description are KEGG's general ones. This genome's genes are matched to them by orthology.

## Interactions and regulation (reference wiring, genes placed by orthology)
- CALML6 group (CALML6, CALM1, CALML4, CALM2, CALM3, 102881744 [CALM], 102891673 [CALM]) binds MYO3A/MYO3B.
- MYO3A/MYO3B binds ACTG1/ACTB.
- GNG13/102877919 [GNAQ] activates PLCB3 group (PLCB3, PLCB4, PLCB1, PLCB2).
- PLCB3 group activates Diacylglycerol and D-myo-Inositol 1,4,5-trisphosphate.
- Diacylglycerol activates PRKCA.
- PRKCA activates TRPC4 by phosphorylation.
- D-myo-Inositol 1,4,5-trisphosphate activates ITPR1.
- Arachidonate activates TRPC4.
- Calcium cation activates PRKCA.
- Calcium cation binds CALML6 group.
- Calcium cation acts indirectly on TRPC4.

## Genes
- GRK3 (102881239): beta-adrenergic receptor kinase 2 isoform X1 [K00910; EC 2.7.11.15]
- GRK2 (102893733): beta-adrenergic receptor kinase 1 isoform X2 [K00910; EC 2.7.11.15]
- 102881744: calmodulin-like [K02183]
- CALML6 (102884196): calmodulin-like protein 6 [K02183]
- CALM1 (102886058): calmodulin-1 [K02183]
- 102891673: calmodulin-like [K02183]
- CALML4 (102893109): LOW QUALITY PROTEIN: calmodulin-like protein 4 [K02183]
- CALM2 (102894226): calmodulin-2 isoform X1 [K02183]
- CALM3 (102897273): calmodulin-3 [K02183]
- PRKCA (102887078): protein kinase C alpha type [K02677; EC 2.7.11.13]
- CAMK2D (102880869): calcium/calmodulin-dependent protein kinase type II subunit delta [K04515; EC 2.7.11.17]
- CAMK2A (102888385): calcium/calmodulin-dependent protein kinase type II subunit alpha isoform X1 [K04515; EC 2.7.11.17]
- CAMK2B (102888982): calcium/calmodulin-dependent protein kinase type II subunit beta [K04515; EC 2.7.11.17]
- CAMK2G (102896030): calcium/calmodulin-dependent protein kinase type II subunit gamma [K04515; EC 2.7.11.17]
- GNG13 (102892764): guanine nucleotide-binding protein G(I)/G(S)/G(O) subunit gamma-13 isoform X6 [K04547]
- 102877919: guanine nucleotide-binding protein G(q) subunit alpha [K04634]
- ITPR1 (102894982): inositol 1,4,5-trisphosphate receptor type 1 [K04958]
- TRPC4 (102884419): short transient receptor potential channel 4 isoform X1 [K04967]
- ACTG1 (102884158): actin, cytoplasmic 2 [K05692]
- ACTB (102884469): actin, cytoplasmic 1 [K05692]
- PLCB3 (102879238): 1-phosphatidylinositol 4,5-bisphosphate phosphodiesterase beta-3 [K05858; EC 3.1.4.11]
- PLCB4 (102885207): 1-phosphatidylinositol 4,5-bisphosphate phosphodiesterase beta-4 isoform X1 [K05858; EC 3.1.4.11]
- PLCB1 (102885781): 1-phosphatidylinositol 4,5-bisphosphate phosphodiesterase beta-1 [K05858; EC 3.1.4.11]
- PLCB2 (102885953): 1-phosphatidylinositol 4,5-bisphosphate phosphodiesterase beta-2 [K05858; EC 3.1.4.11]
- MYO3A (102878538): myosin-IIIa [K08834; EC 2.7.11.1]
- MYO3B (102890523): myosin-IIIb [K08834; EC 2.7.11.1]
- DAGLA (102895328): sn1-specific diacylglycerol lipase alpha isoform X2 [K13806; EC 3.1.1.116]
- DAGLB (102897893): sn1-specific diacylglycerol lipase beta isoform X1 [K13806; EC 3.1.1.116]
- PPEF2 (102881694): LOW QUALITY PROTEIN: serine/threonine-protein phosphatase with EF-hands 2 [K13807; EC 3.1.3.16]
- PPEF1 (102882965): serine/threonine-protein phosphatase with EF-hands 1 [K13807; EC 3.1.3.16]

The pathway described above: Phototransduction - fly - Pteropus alecto (black flying fox)
KEGG pathway pale04745
Class: Organismal Systems > Sensory system

Phototransduction is the process that converts the signal of light (photons) into a change of membrane potential in photoreceptor cells. Drosophila visual signaling is initiated with the activation of rhodopsin by light. Rhodopsin is composed of a protein, opsin, covalently linked to a chromophore, 3-hydroxy-11-cis-retinal. Upon absorption of a light photon the chromophore is isomerized from the 11-cis to the all-trans configuration which induces a structural change that activates the opsin. This photoconversion activates heterotrimeric Gq protein via GTP-GDP exchange, releasing the G(alpha)q subunit. G(alpha)q activates PLC, generating InsP3 and DAG from PIP2. DAG may further release polyunsaturated fatty acids (PUFAs) via action of DAG lipase. This reaction leads to the opening of cation-selective channels (trp and trpl genes) and causes the depolarization of the photoreceptor cells. The transduction proteins rhodopsin, G(alpha)q, PLC, PKC, TRP, and TRPL are coordinated by a polymer of INAD scaffold proteins.
